A KEGG organism pathway
Organism: Geobacillus zalihae (Prokaryotes > Bacteria > Bacilli > Geobacillus)
The steps and any description are KEGG's general ones. This genome's genes are matched to them by orthology.

[Reaction sequence 1]
1. Palmitoyl-CoA => trans-Hexadec-2-enoyl-CoA. Palmitoyl-CoA + FAD <=> trans-Hexadec-2-enoyl-CoA + FADH2 (R01279, EC 1.3.8.7). Catalysed by acyl-CoA dehydrogenase: IC807_00810, IC807_02200, IC807_04335, IC807_10085.
2. trans-Hexadec-2-enoyl-CoA <=> (S)-3-Hydroxyhexadecanoyl-CoA. (S)-3-Hydroxyhexadecanoyl-CoA <=> trans-Hexadec-2-enoyl-CoA + H2O (R04738, EC 4.2.1.17). Catalysed by enoyl-CoA hydratase: IC807_06180; enoyl-CoA hydratase: IC807_09605.
3. (S)-3-Hydroxyhexadecanoyl-CoA <=> 3-Oxopalmitoyl-CoA. (S)-3-Hydroxyhexadecanoyl-CoA + NAD+ <=> 3-Oxopalmitoyl-CoA + NADH + H+ (R04737, EC 1.1.1.35). Catalysed by 3-hydroxyacyl-CoA dehydrogenase: IC807_11195.
4. 3-Oxopalmitoyl-CoA <=> Tetradecanoyl-CoA + Acetyl-CoA. Tetradecanoyl-CoA + Acetyl-CoA <=> CoA + 3-Oxopalmitoyl-CoA (R03991, EC 2.3.1.16). Catalysed by acetyl-CoA acyltransferase: IC807_02220, IC807_10070, IC807_11190.
5. Tetradecanoyl-CoA => trans-Tetradec-2-enoyl-CoA. Tetradecanoyl-CoA + FAD <=> trans-Tetradec-2-enoyl-CoA + FADH2 (R03990, EC 1.3.8.7). Catalysed by acyl-CoA dehydrogenase: IC807_00810, IC807_02200, IC807_04335, IC807_10085.
6. trans-Tetradec-2-enoyl-CoA <=> (S)-3-Hydroxytetradecanoyl-CoA. (S)-3-Hydroxytetradecanoyl-CoA <=> trans-Tetradec-2-enoyl-CoA + H2O (R04740, EC 4.2.1.17). Catalysed by enoyl-CoA hydratase: IC807_06180; enoyl-CoA hydratase: IC807_09605.
7. (S)-3-Hydroxytetradecanoyl-CoA <=> 3-Oxotetradecanoyl-CoA. (S)-3-Hydroxytetradecanoyl-CoA + NAD+ <=> 3-Oxotetradecanoyl-CoA + NADH (R04739, EC 1.1.1.35). Catalysed by 3-hydroxyacyl-CoA dehydrogenase: IC807_11195.
8. 3-Oxotetradecanoyl-CoA <=> Lauroyl-CoA + Acetyl-CoA. Lauroyl-CoA + Acetyl-CoA <=> CoA + 3-Oxotetradecanoyl-CoA (R03858, EC 2.3.1.16). Catalysed by acetyl-CoA acyltransferase: IC807_02220, IC807_10070, IC807_11190.
9. Lauroyl-CoA => 2-trans-Dodecenoyl-CoA. Lauroyl-CoA + FAD <=> 2-trans-Dodecenoyl-CoA + FADH2 (R03857, EC 1.3.8.7). Catalysed by acyl-CoA dehydrogenase: IC807_00810, IC807_02200, IC807_04335, IC807_10085.
10. 2-trans-Dodecenoyl-CoA <=> (S)-3-Hydroxydodecanoyl-CoA. (S)-3-Hydroxydodecanoyl-CoA <=> 2-trans-Dodecenoyl-CoA + H2O (R04170, EC 4.2.1.17). Catalysed by enoyl-CoA hydratase: IC807_06180; enoyl-CoA hydratase: IC807_09605.
11. (S)-3-Hydroxydodecanoyl-CoA <=> 3-Oxododecanoyl-CoA. (S)-3-Hydroxydodecanoyl-CoA + NAD+ <=> 3-Oxododecanoyl-CoA + NADH + H+ (R04741, EC 1.1.1.35). Catalysed by 3-hydroxyacyl-CoA dehydrogenase: IC807_11195.
12. 3-Oxododecanoyl-CoA <=> Decanoyl-CoA + Acetyl-CoA. Decanoyl-CoA + Acetyl-CoA <=> CoA + 3-Oxododecanoyl-CoA (R04742, EC 2.3.1.16). Catalysed by acetyl-CoA acyltransferase: IC807_02220, IC807_10070, IC807_11190.
13. Decanoyl-CoA => trans-Dec-2-enoyl-CoA. Decanoyl-CoA + FAD <=> trans-Dec-2-enoyl-CoA + FADH2 (R04754, EC 1.3.8.7). Catalysed by acyl-CoA dehydrogenase: IC807_00810, IC807_02200, IC807_04335, IC807_10085.
14. trans-Dec-2-enoyl-CoA <=> (S)-Hydroxydecanoyl-CoA. (S)-Hydroxydecanoyl-CoA <=> trans-Dec-2-enoyl-CoA + H2O (R04744, EC 4.2.1.17). Catalysed by enoyl-CoA hydratase: IC807_06180; enoyl-CoA hydratase: IC807_09605.
15. (S)-Hydroxydecanoyl-CoA <=> 3-Oxodecanoyl-CoA. (S)-Hydroxydecanoyl-CoA + NAD+ <=> 3-Oxodecanoyl-CoA + NADH + H+ (R04743, EC 1.1.1.35). Catalysed by 3-hydroxyacyl-CoA dehydrogenase: IC807_11195.
16. 3-Oxodecanoyl-CoA <=> Octanoyl-CoA + Acetyl-CoA. Octanoyl-CoA + Acetyl-CoA <=> CoA + 3-Oxodecanoyl-CoA (R03778, EC 2.3.1.16). Catalysed by acetyl-CoA acyltransferase: IC807_02220, IC807_10070, IC807_11190.
17. Octanoyl-CoA => trans-Oct-2-enoyl-CoA. Octanoyl-CoA + FAD <=> trans-Oct-2-enoyl-CoA + FADH2 (R03777, EC 1.3.8.7). Catalysed by acyl-CoA dehydrogenase: IC807_00810, IC807_02200, IC807_04335, IC807_10085.
18. trans-Oct-2-enoyl-CoA <=> (S)-3-Hydroxyoctanoyl-CoA. (S)-3-Hydroxyoctanoyl-CoA <=> trans-Oct-2-enoyl-CoA + H2O (R04746, EC 4.2.1.17). Catalysed by enoyl-CoA hydratase: IC807_06180; enoyl-CoA hydratase: IC807_09605.
19. (S)-3-Hydroxyoctanoyl-CoA <=> 3-Oxooctanoyl-CoA. (S)-3-Hydroxyoctanoyl-CoA + NAD+ <=> 3-Oxooctanoyl-CoA + NADH + H+ (R04745, EC 1.1.1.35). Catalysed by 3-hydroxyacyl-CoA dehydrogenase: IC807_11195.
20. 3-Oxooctanoyl-CoA <=> Hexanoyl-CoA + Acetyl-CoA. Hexanoyl-CoA + Acetyl-CoA <=> CoA + 3-Oxooctanoyl-CoA (R04747, EC 2.3.1.16). Catalysed by acetyl-CoA acyltransferase: IC807_02220, IC807_10070, IC807_11190.
21. Hexanoyl-CoA => trans-Hex-2-enoyl-CoA. Hexanoyl-CoA + FAD <=> trans-Hex-2-enoyl-CoA + FADH2 (R04751, EC 1.3.8.1, 1.3.8.7). Catalysed by butyryl-CoA dehydrogenase: IC807_13000; acyl-CoA dehydrogenase: IC807_00810, IC807_02200, IC807_04335, IC807_10085.
22. trans-Hex-2-enoyl-CoA <=> (S)-Hydroxyhexanoyl-CoA. (S)-Hydroxyhexanoyl-CoA <=> trans-Hex-2-enoyl-CoA + H2O (R04749, EC 4.2.1.17). Catalysed by enoyl-CoA hydratase: IC807_06180.
23. (S)-Hydroxyhexanoyl-CoA <=> 3-Oxohexanoyl-CoA. (S)-Hydroxyhexanoyl-CoA + NAD+ <=> 3-Oxohexanoyl-CoA + NADH + H+ (R04748, EC 1.1.1.35). Catalysed by 3-hydroxyacyl-CoA dehydrogenase: IC807_11195.
24. 3-Oxohexanoyl-CoA <=> Butanoyl-CoA + Acetyl-CoA. Acetyl-CoA + Butanoyl-CoA <=> CoA + 3-Oxohexanoyl-CoA (R01177, EC 2.3.1.16, 2.3.1.9). Catalysed by acetyl-CoA C-acetyltransferase: IC807_04355, IC807_13015; acetyl-CoA acyltransferase: IC807_02220, IC807_10070, IC807_11190.
25. Butanoyl-CoA => Crotonoyl-CoA. Butanoyl-CoA + FAD <=> FADH2 + Crotonoyl-CoA (R01175, EC 1.3.8.1, 1.3.8.7). Catalysed by butyryl-CoA dehydrogenase: IC807_13000; acyl-CoA dehydrogenase: IC807_00810, IC807_02200, IC807_04335, IC807_10085.
26. Crotonoyl-CoA <=> (S)-3-Hydroxybutanoyl-CoA. (S)-3-Hydroxybutanoyl-CoA <=> Crotonoyl-CoA + H2O (R03026, EC 4.2.1.17). Catalysed by enoyl-CoA hydratase: IC807_06180; enoyl-CoA hydratase: IC807_09605.
27. (S)-3-Hydroxybutanoyl-CoA <=> Acetoacetyl-CoA. (S)-3-Hydroxybutanoyl-CoA + NAD+ <=> Acetoacetyl-CoA + NADH + H+ (R01975, EC 1.1.1.35). Catalysed by 3-hydroxyacyl-CoA dehydrogenase: IC807_11195.
28. Acetoacetyl-CoA <=> Acetyl-CoA. 2 Acetyl-CoA <=> CoA + Acetoacetyl-CoA (R00238, EC 2.3.1.16, 2.3.1.9). Catalysed by acetyl-CoA C-acetyltransferase: IC807_04355, IC807_13015; acetyl-CoA acyltransferase: IC807_02220, IC807_10070, IC807_11190.

[Further reactions]
  Hexadecanoic acid <=> Palmitoyl-CoA. ATP + Hexadecanoic acid + CoA <=> AMP + Palmitoyl-CoA + Diphosphate (R01280, EC 6.2.1.3). Catalysed by long-chain-fatty-acid---CoA ligase: IC807_00820, IC807_06790, IC807_09615, IC807_10095, IC807_16890.
  Primary alcohol <=> Aldehyde. Primary alcohol + NAD+ <=> Aldehyde + NADH + H+ (R00623, EC 1.1.1.1). Catalysed by S-(hydroxymethyl)glutathione dehydrogenase / alcohol dehydrogenase: IC807_10055.
  Aldehyde <=> Fatty acid. Aldehyde + NAD+ + H2O <=> Fatty acid + NADH + H+ (R00631, EC 1.2.1.3). Catalysed by aldehyde dehydrogenase (NAD+): IC807_03410, IC807_06170.

Name of this pathway: Fatty acid degradation - Geobacillus zalihae
KEGG pathway gza00071
Class: Metabolism > Lipid metabolism

[Modules complete in this genome]
  beta-Oxidation, acyl-CoA synthesis (M00086)
  beta-Oxidation (M00087)
